FANhyb_rscf00000184.1.g00004.1 targets
Fragaria x ananassa, PlantRegMap

Method: promoter scan with the factor's binding motif, no further support

Genes with the motif in their promoter (428):
FANhyb_rscf00001092.1.g00001.1, FANhyb_rscf00006516.1.g00001.1, FANhyb_icon00002907_a.1.g00001.1, FANhyb_rscf00000217.1.g00009.1, FANhyb_icon00015273_a.1.g00001.1, FANhyb_rscf00000057.1.g00017.1, FANhyb_rscf00000906.1.g00001.1, FANhyb_rscf00000283.1.g00010.1, FANhyb_rscf00000035.1.g00028.1, FANhyb_rscf00006458.1.g00001.1, FANhyb_rscf00000849.1.g00005.1, FANhyb_icon00000763_a.1.g00001.1, FANhyb_rscf00001122.1.g00003.1, FANhyb_icon00016056_a.1.g00001.1, FANhyb_icon00000054_a.1.g00001.1, FANhyb_rscf00000157.1.g00010.1, FANhyb_icon00002222_a.1.g00001.1, FANhyb_rscf00000368.1.g00008.1, FANhyb_rscf00000742.1.g00002.1, FANhyb_rscf00001749.1.g00002.1, FANhyb_rscf00004100.1.g00001.1, FANhyb_rscf00001695.1.g00002.1, FANhyb_rscf00005864.1.g00001.1, FANhyb_rscf00001227.1.g00002.1, FANhyb_rscf00000533.1.g00009.1,
FANhyb_rscf00000356.1.g00014.1, FANhyb_rscf00000066.1.g00006.1, FANhyb_icon00000324_a.1.g00001.1, FANhyb_rscf00000252.1.g00015.1, FANhyb_rscf00000027.1.g00005.1, FANhyb_icon00013319_a.1.g00002.1, FANhyb_rscf00000641.1.g00001.1, FANhyb_icon00001570_a.1.g00001.1, FANhyb_rscf00000449.1.g00011.1, FANhyb_rscf00002132.1.g00001.1, FANhyb_rscf00000807.1.g00006.1, FANhyb_icon00007367_a.1.g00001.1, FANhyb_rscf00000749.1.g00002.1, FANhyb_rscf00000083.1.g00011.1, FANhyb_rscf00000579.1.g00005.1, FANhyb_icon00004403_a.1.g00001.1, FANhyb_rscf00000891.1.g00002.1, FANhyb_rscf00000582.1.g00004.1, FANhyb_rscf00007256.1.g00001.1, FANhyb_rscf00000252.1.g00013.1, FANhyb_icon00004399_a.1.g00001.1, FANhyb_rscf00000162.1.g00005.1, FANhyb_rscf00000295.1.g00007.1, FANhyb_rscf00000464.1.g00007.1, FANhyb_rscf00000636.1.g00001.1,
FANhyb_rscf00000044.1.g00022.1, FANhyb_rscf00000222.1.g00006.1, FANhyb_icon00030665_a.1.g00001.1, FANhyb_rscf00000033.1.g00009.1, FANhyb_rscf00000404.1.g00002.1, FANhyb_rscf00000262.1.g00006.1, FANhyb_icon00016075_a.1.g00001.1, FANhyb_icon00018133_a.1.g00001.1, FANhyb_rscf00002023.1.g00003.1, FANhyb_rscf00000398.1.g00010.1, FANhyb_rscf00001727.1.g00001.1, FANhyb_rscf00002618.1.g00001.1, FANhyb_rscf00001200.1.g00006.1, FANhyb_rscf00000054.1.g00011.1, FANhyb_icon00012565_a.1.g00001.1, FANhyb_icon00019242_a.1.g00001.1, FANhyb_rscf00000129.1.g00004.1, FANhyb_rscf00002597.1.g00001.1, FANhyb_rscf00003091.1.g00002.1, FANhyb_rscf00000638.1.g00003.1, FANhyb_rscf00002629.1.g00001.1, FANhyb_rscf00000912.1.g00001.1, FANhyb_rscf00003668.1.g00001.1, FANhyb_icon00000860_a.1.g00001.1, FANhyb_icon00003105_a.1.g00001.1,
FANhyb_rscf00000699.1.g00007.1, FANhyb_icon00025393_a.1.g00002.1, FANhyb_rscf00000091.1.g00001.1, FANhyb_rscf00004404.1.g00002.1, FANhyb_icon00010309_a.1.g00001.1, FANhyb_rscf00001179.1.g00001.1, FANhyb_rscf00002376.1.g00002.1, FANhyb_icon00001098_a.1.g00001.1, FANhyb_icon00008865_a.1.g00001.1, FANhyb_icon00009911_a.1.g00001.1, FANhyb_icon00010873_a.1.g00001.1, FANhyb_rscf00002991.1.g00001.1, FANhyb_icon00001352_a.1.g00001.1, FANhyb_rscf00003352.1.g00002.1, FANhyb_rscf00006604.1.g00001.1, FANhyb_rscf00001517.1.g00004.1, FANhyb_icon00013689_a.1.g00001.1, FANhyb_rscf00002102.1.g00001.1, FANhyb_rscf00000050.1.g00006.1, FANhyb_icon00000606_a.1.g00001.1, FANhyb_rscf00001231.1.g00002.1, FANhyb_rscf00000067.1.g00003.1, FANhyb_rscf00000419.1.g00003.1, FANhyb_rscf00002253.1.g00001.1, FANhyb_rscf00000947.1.g00002.1,
FANhyb_icon00005815_a.1.g00001.1, FANhyb_icon00008451_a.1.g00001.1, FANhyb_rscf00000961.1.g00002.1, FANhyb_rscf00000123.1.g00005.1, FANhyb_icon00002916_a.1.g00001.1, FANhyb_rscf00001947.1.g00002.1, FANhyb_rscf00000099.1.g00012.1, FANhyb_icon00002125_a.1.g00001.1, FANhyb_rscf00000065.1.g00003.1, FANhyb_rscf00000157.1.g00011.1, FANhyb_rscf00001037.1.g00005.1, FANhyb_icon00023722_a.1.g00001.1, FANhyb_icon00000478_a.1.g00001.1, FANhyb_rscf00002718.1.g00001.1, FANhyb_rscf00001049.1.g00003.1, FANhyb_icon00008959_a.1.g00001.1, FANhyb_rscf00000212.1.g00009.1, FANhyb_rscf00000130.1.g00001.1, FANhyb_rscf00000027.1.g00006.1, FANhyb_rscf00000188.1.g00004.1, FANhyb_icon20639464_s.1.g00001.1, FANhyb_rscf00000956.1.g00005.1, FANhyb_icon00018815_a.1.g00001.1, FANhyb_rscf00000755.1.g00004.1, FANhyb_rscf00000063.1.g00026.1,
FANhyb_rscf00000090.1.g00002.1, FANhyb_rscf00001412.1.g00003.1, FANhyb_icon17142777_r.1.g00001.1, FANhyb_rscf00000267.1.g00006.1, FANhyb_icon00009241_a.1.g00001.1, FANhyb_rscf00003775.1.g00001.1, FANhyb_rscf00000095.1.g00011.1, FANhyb_rscf00002271.1.g00002.1, FANhyb_rscf00000117.1.g00002.1, FANhyb_rscf00001650.1.g00001.1, FANhyb_icon00005887_a.1.g00001.1, FANhyb_rscf00001041.1.g00003.1, FANhyb_icon00001274_a.1.g00001.1, FANhyb_icon00004936_a.1.g00001.1, FANhyb_icon20535426_s.1.g00001.1, FANhyb_icon00003796_a.1.g00001.1, FANhyb_rscf00002059.1.g00002.1, FANhyb_rscf00000983.1.g00004.1, FANhyb_rscf00002174.1.g00001.1, FANhyb_icon00033996_a.1.g00001.1, FANhyb_rscf00000961.1.g00003.1, FANhyb_rscf00000045.1.g00012.1, FANhyb_icon00002622_a.1.g00001.1, FANhyb_rscf00000795.1.g00007.1, FANhyb_rscf00004840.1.g00001.1,
FANhyb_rscf00000761.1.g00002.1, FANhyb_rscf00000412.1.g00007.1, FANhyb_rscf00001090.1.g00004.1, FANhyb_rscf00000389.1.g00005.1, FANhyb_icon00029868_a.1.g00001.1, FANhyb_icon00000082_a.1.g00001.1, FANhyb_rscf00000442.1.g00004.1, FANhyb_rscf00000063.1.g00009.1, FANhyb_rscf00000646.1.g00006.1, FANhyb_rscf00001397.1.g00002.1, FANhyb_rscf00000145.1.g00004.1, FANhyb_rscf00000555.1.g00002.1, FANhyb_rscf00001849.1.g00002.1, FANhyb_icon00005266_a.1.g00001.1, FANhyb_rscf00003127.1.g00001.1, FANhyb_rscf00000356.1.g00002.1, FANhyb_rscf00004969.1.g00001.1, FANhyb_rscf00002701.1.g00001.1, FANhyb_rscf00000045.1.g00019.1, FANhyb_rscf00000243.1.g00011.1, FANhyb_rscf00000111.1.g00014.1, FANhyb_icon00006483_a.1.g00001.1, FANhyb_rscf00001889.1.g00001.1, FANhyb_rscf00000038.1.g00003.1, FANhyb_rscf00000372.1.g00006.1,
FANhyb_icon00007368_a.1.g00001.1, FANhyb_rscf00002275.1.g00002.1, FANhyb_rscf00001102.1.g00001.1, FANhyb_rscf00004662.1.g00001.1, FANhyb_rscf00001075.1.g00001.1, FANhyb_rscf00000022.1.g00021.1, FANhyb_rscf00002206.1.g00001.1, FANhyb_rscf00000453.1.g00001.1, FANhyb_icon00032207_a.1.g00001.1, FANhyb_rscf00001828.1.g00001.1, FANhyb_rscf00000158.1.g00008.1, FANhyb_icon00003565_a.1.g00001.1, FANhyb_icon00000016_a.1.g00001.1, FANhyb_rscf00000396.1.g00008.1, FANhyb_rscf00000086.1.g00012.1, FANhyb_rscf00000445.1.g00009.1, FANhyb_rscf00000010.1.g00017.1, FANhyb_rscf00000509.1.g00014.1, FANhyb_rscf00000348.1.g00010.1, FANhyb_rscf00000662.1.g00009.1, FANhyb_rscf00000169.1.g00003.1, FANhyb_rscf00005800.1.g00001.1, FANhyb_rscf00001003.1.g00005.1, FANhyb_rscf00005557.1.g00001.1, FANhyb_rscf00000269.1.g00014.1,
FANhyb_rscf00005434.1.g00001.1, FANhyb_rscf00000998.1.g00004.1, FANhyb_rscf00000001.1.g00008.1, FANhyb_rscf00000027.1.g00003.1, FANhyb_rscf00000069.1.g00017.1, FANhyb_rscf00000187.1.g00009.1, FANhyb_rscf00000913.1.g00003.1, FANhyb_rscf00005525.1.g00001.1, FANhyb_rscf00000978.1.g00002.1, FANhyb_icon00002857_a.1.g00001.1, FANhyb_rscf00002853.1.g00001.1, FANhyb_rscf00000714.1.g00009.1, FANhyb_rscf00005041.1.g00001.1, FANhyb_rscf00000261.1.g00004.1, FANhyb_rscf00001429.1.g00002.1, FANhyb_icon00008806_a.1.g00001.1, FANhyb_icon00006174_a.1.g00001.1, FANhyb_icon00019699_a.1.g00001.1, FANhyb_rscf00001064.1.g00002.1, FANhyb_rscf00000346.1.g00008.1, FANhyb_rscf00002686.1.g00002.1, FANhyb_rscf00000214.1.g00001.1, FANhyb_rscf00000027.1.g00025.1, FANhyb_rscf00001242.1.g00003.1, FANhyb_rscf00007004.1.g00001.1,
FANhyb_rscf00000106.1.g00021.1, FANhyb_icon00003696_a.1.g00001.1, FANhyb_rscf00000036.1.g00004.1, FANhyb_icon00013319_a.1.g00001.1, FANhyb_rscf00001998.1.g00001.1, FANhyb_rscf00000898.1.g00002.1, FANhyb_rscf00003584.1.g00001.1, FANhyb_rscf00006360.1.g00001.1, FANhyb_icon00016782_a.1.g00001.1, FANhyb_rscf00000251.1.g00003.1, FANhyb_rscf00006993.1.g00003.1, FANhyb_rscf00001325.1.g00004.1, FANhyb_rscf00000027.1.g00026.1, FANhyb_icon00005828_a.1.g00001.1, FANhyb_rscf00000084.1.g00003.1, FANhyb_icon00021788_a.1.g00001.1, FANhyb_rscf00004411.1.g00001.1, FANhyb_rscf00000300.1.g00008.1, FANhyb_rscf00000446.1.g00008.1, FANhyb_rscf00000017.1.g00011.1, FANhyb_rscf00005138.1.g00001.1, FANhyb_rscf00007444.1.g00001.1, FANhyb_rscf00003477.1.g00001.1, FANhyb_icon00007688_a.1.g00001.1, FANhyb_rscf00000087.1.g00001.1,
FANhyb_rscf00002512.1.g00002.1, FANhyb_rscf00004608.1.g00001.1, FANhyb_rscf00000178.1.g00005.1, FANhyb_rscf00001186.1.g00002.1, FANhyb_rscf00000788.1.g00004.1, FANhyb_rscf00000173.1.g00009.1, FANhyb_icon00004094_a.1.g00001.1, FANhyb_rscf00006521.1.g00001.1, FANhyb_icon00005475_a.1.g00001.1, FANhyb_rscf00001315.1.g00003.1, FANhyb_rscf00000045.1.g00020.1, FANhyb_rscf00001053.1.g00004.1, FANhyb_rscf00000164.1.g00011.1, FANhyb_icon20602174_s.1.g00001.1, FANhyb_rscf00003261.1.g00001.1, FANhyb_rscf00000061.1.g00003.1, FANhyb_icon00001471_a.1.g00001.1, FANhyb_rscf00005691.1.g00001.1, FANhyb_rscf00006410.1.g00001.1, FANhyb_rscf00001718.1.g00002.1, FANhyb_rscf00001051.1.g00003.1, FANhyb_icon00010123_a.1.g00001.1, FANhyb_icon00032179_a.1.g00001.1, FANhyb_rscf00002350.1.g00002.1, FANhyb_icon00006597_a.1.g00001.1,
FANhyb_rscf00007361.1.g00001.1, FANhyb_rscf00001231.1.g00001.1, FANhyb_rscf00006101.1.g00001.1, FANhyb_rscf00000324.1.g00006.1, FANhyb_rscf00002744.1.g00001.1, FANhyb_rscf00005007.1.g00001.1, FANhyb_rscf00001314.1.g00003.1, FANhyb_rscf00000297.1.g00006.1, FANhyb_rscf00000420.1.g00010.1, FANhyb_rscf00001227.1.g00003.1, FANhyb_icon20273131_s.1.g00001.1, FANhyb_rscf00002175.1.g00001.1, FANhyb_icon00025393_a.1.g00001.1, FANhyb_rscf00000163.1.g00020.1, FANhyb_icon00002089_a.1.g00001.1, FANhyb_rscf00000659.1.g00004.1, FANhyb_rscf00002692.1.g00002.1, FANhyb_rscf00001112.1.g00001.1, FANhyb_rscf00001410.1.g00002.1, FANhyb_icon20314155_s.1.g00001.1, FANhyb_rscf00001117.1.g00005.1, FANhyb_icon00007481_a.1.g00001.1, FANhyb_rscf00000583.1.g00001.1, FANhyb_rscf00001637.1.g00004.1, FANhyb_rscf00000112.1.g00003.1,
FANhyb_rscf00000348.1.g00011.1, FANhyb_rscf00001313.1.g00005.1, FANhyb_icon00017135_a.1.g00001.1, FANhyb_rscf00005776.1.g00001.1, FANhyb_rscf00001688.1.g00002.1, FANhyb_rscf00000523.1.g00004.1, FANhyb_icon00013099_a.1.g00001.1, FANhyb_rscf00004304.1.g00001.1, FANhyb_rscf00000052.1.g00019.1, FANhyb_rscf00000934.1.g00003.1, FANhyb_rscf00000160.1.g00016.1, FANhyb_rscf00000213.1.g00010.1, FANhyb_rscf00003185.1.g00001.1, FANhyb_rscf00002323.1.g00001.1, FANhyb_rscf00000428.1.g00005.1, FANhyb_rscf00001534.1.g00002.1, FANhyb_rscf00000816.1.g00001.1, FANhyb_rscf00000554.1.g00002.1, FANhyb_rscf00000007.1.g00036.1, FANhyb_rscf00000293.1.g00001.1, FANhyb_rscf00001344.1.g00005.1, FANhyb_icon00002107_a.1.g00001.1, FANhyb_icon00007841_a.1.g00001.1, FANhyb_rscf00000219.1.g00012.1, FANhyb_rscf00000800.1.g00001.1,
FANhyb_rscf00005834.1.g00001.1, FANhyb_rscf00000309.1.g00006.1, FANhyb_rscf00006669.1.g00001.1, FANhyb_rscf00000263.1.g00002.1, FANhyb_rscf00000964.1.g00004.1, FANhyb_rscf00000906.1.g00002.1, FANhyb_rscf00000579.1.g00008.1, FANhyb_rscf00000386.1.g00010.1, FANhyb_rscf00000146.1.g00002.1, FANhyb_rscf00000362.1.g00004.1, FANhyb_rscf00001477.1.g00001.1, FANhyb_rscf00000188.1.g00012.1, FANhyb_rscf00000005.1.g00055.1, FANhyb_icon00013917_a.1.g00001.1, FANhyb_rscf00002254.1.g00002.1, FANhyb_icon00016546_a.1.g00001.1, FANhyb_rscf00006505.1.g00001.1, FANhyb_icon20280243_s.1.g00001.1, FANhyb_rscf00004456.1.g00001.1, FANhyb_icon00000239_a.1.g00001.1, FANhyb_icon00004769_a.1.g00001.1, FANhyb_icon00010715_a.1.g00001.1, FANhyb_rscf00000497.1.g00008.1, FANhyb_rscf00000481.1.g00002.1, FANhyb_rscf00001568.1.g00001.1,
FANhyb_rscf00000011.1.g00028.1, FANhyb_rscf00000267.1.g00007.1, FANhyb_rscf00000042.1.g00007.1, FANhyb_rscf00000800.1.g00008.1, FANhyb_rscf00000061.1.g00020.1, FANhyb_rscf00005951.1.g00001.1, FANhyb_icon00016977_a.1.g00001.1, FANhyb_icon00016895_a.1.g00001.1, FANhyb_rscf00005267.1.g00001.1, FANhyb_rscf00003751.1.g00001.1, FANhyb_rscf00000063.1.g00025.1, FANhyb_icon00004042_a.1.g00001.1, FANhyb_rscf00000980.1.g00003.1, FANhyb_rscf00000585.1.g00004.1, FANhyb_icon00015147_a.1.g00001.1, FANhyb_rscf00000041.1.g00006.1, FANhyb_rscf00002596.1.g00002.1, FANhyb_rscf00000396.1.g00006.1, FANhyb_rscf00000731.1.g00003.1, FANhyb_rscf00000160.1.g00008.1, FANhyb_rscf00001109.1.g00002.1, FANhyb_icon18617017_s.1.g00001.1, FANhyb_rscf00000091.1.g00004.1, FANhyb_rscf00000224.1.g00002.1, FANhyb_rscf00002477.1.g00003.1,
FANhyb_rscf00000983.1.g00005.1, FANhyb_rscf00004308.1.g00001.1, FANhyb_rscf00000425.1.g00003.1, FANhyb_rscf00000005.1.g00050.1, FANhyb_icon00007282_a.1.g00001.1, FANhyb_rscf00003592.1.g00001.1, FANhyb_rscf00002925.1.g00002.1, FANhyb_rscf00000295.1.g00003.1, FANhyb_icon00001041_a.1.g00001.1, FANhyb_icon20512073_s.1.g00001.1, FANhyb_icon00000571_a.1.g00001.1, FANhyb_rscf00000042.1.g00011.1, FANhyb_rscf00000523.1.g00003.1, FANhyb_rscf00000024.1.g00024.1, FANhyb_rscf00000004.1.g00017.1, FANhyb_rscf00004557.1.g00001.1, FANhyb_icon00001483_a.1.g00001.1, FANhyb_rscf00001014.1.g00001.1, FANhyb_rscf00000120.1.g00004.1, FANhyb_rscf00005625.1.g00001.1, FANhyb_rscf00001578.1.g00002.1, FANhyb_rscf00000514.1.g00002.1, FANhyb_rscf00000551.1.g00005.1, FANhyb_rscf00000399.1.g00005.1, FANhyb_rscf00003619.1.g00002.1,
FANhyb_rscf00005726.1.g00001.1, FANhyb_rscf00000005.1.g00039.1, FANhyb_rscf00000028.1.g00021.1, FANhyb_rscf00001480.1.g00001.1, FANhyb_rscf00000006.1.g00025.1, FANhyb_rscf00001315.1.g00002.1, FANhyb_rscf00000340.1.g00005.1, FANhyb_icon00004087_a.1.g00001.1, FANhyb_icon00026429_a.1.g00001.1, FANhyb_rscf00000136.1.g00011.1, FANhyb_icon00000651_a.1.g00001.1, FANhyb_icon00024355_a.1.g00001.1, FANhyb_rscf00000898.1.g00003.1, FANhyb_rscf00000020.1.g00011.1, FANhyb_rscf00000425.1.g00004.1, FANhyb_rscf00005446.1.g00001.1, FANhyb_rscf00000063.1.g00011.1, FANhyb_rscf00000113.1.g00023.1, FANhyb_rscf00002425.1.g00002.1, FANhyb_rscf00000855.1.g00003.1, FANhyb_rscf00000081.1.g00017.1, FANhyb_icon00015115_a.1.g00001.1, FANhyb_rscf00000276.1.g00005.1, FANhyb_icon00011477_a.1.g00001.1, FANhyb_icon00025875_a.1.g00001.1,
FANhyb_rscf00000187.1.g00001.1, FANhyb_rscf00000162.1.g00006.1, FANhyb_rscf00000800.1.g00007.1
